Pyridoxal 5'-phosphate salvage in Tieghemostelium lacteum

Class: Cofactor metabolism. Proteins placed by automatic annotation (unreviewed entries).

Sub-pathway: pyridoxal 5'-phosphate from pyridoxine 5'-phosphate
Step 1 of 1: pyridoxal 5'-phosphate synthase (EC 1.4.3.5). Genes: DLAC_07150 (A0A151ZDB3)
  pyridoxine 5'-phosphate + O2 = pyridoxal 5'-phosphate + H2O2 [RHEA:15149]
  pyridoxamine 5'-phosphate + O2 + H2O = pyridoxal 5'-phosphate + H2O2 + NH4(+) [RHEA:15817]
